Glycerophospholipid metabolism in Paraphotobacterium marinum

Class: Membrane lipid metabolism. Proteins placed by automatic annotation (unreviewed entries).

Member: glycerol-3-phosphate dehydrogenase [NAD(P)(+)] (EC 1.1.1.94); glycerol-3-phosphate dehydrogenase (NAD(+)) (EC 1.1.1.8). Genes: gpsA (CF386_02785, A0A220VCH0)
  sn-glycerol 3-phosphate + NAD(+) = dihydroxyacetone phosphate + NADH + H(+) [RHEA:11092]
  sn-glycerol 3-phosphate + NADP(+) = dihydroxyacetone phosphate + NADPH + H(+) [RHEA:11096]
